Avibacterium paragallinarum ADL-AP01
====================================

Carbohydrate-active enzymes of this genome, by CAZy family (locus or protein name [GenBank protein]).
Taxonomy ID: 728
Lineage: cellular organisms; Bacteria; Pseudomonadati; Pseudomonadota; Gammaproteobacteria; Pasteurellales; Pasteurellaceae; Avibacterium
Glycoside Hydrolases (GH) in 15 proteins; GlycosylTransferases (GT) in 33 proteins; Polysaccharide Lyases (PL) in 2 proteins; Carbohydrate Esterases (CE) in 3 proteins; Carbohydrate-Binding Modules (CBM) in 4 proteins

GH3 (1): HHJ56_00605 (NagZ) [QJE22113.1]
GH19 (1): HHJ56_06690 [QJE23185.1]
GH23 (3): HHJ56_04250 [QJE22753.1]; HHJ56_09420 (MltC) [QJE23659.1]; HHJ56_01720 (MltF) [QJE22305.1]
GH31 (1): HHJ56_05140 [QJE22905.1]
GH32 (1): HHJ56_04420 [QJE22783.1]
GH77 (1): HHJ56_02905 (MalQ) [QJE22512.1]
GH102 (1): HHJ56_05035 (MltA) [QJE24121.1]
GH103 (1): HHJ56_04550 [QJE22808.1]
GH105 (1): HHJ56_05350 [QJE22942.1]
GH154 (1): HHJ56_05390 [QJE24126.1]
GHnc (1): HHJ56_00545 (MltG) [QJE22101.1]
GT2 (6): HHJ56_02850 [QJE22502.1]; HHJ56_07885 [QJE23392.1]; HHJ56_04560 [QJE22810.1]; HHJ56_04555 [QJE22809.1]; HHJ56_07870 [QJE23389.1]; HHJ56_10245 [QJE23811.1]
GT5 (1): HHJ56_02885 (GlgA) [QJE22508.1]
GT9 (5): HHJ56_03510 [QJE22619.1]; HHJ56_11005 [QJE23947.1]; HHJ56_11270 (RfaC) [QJE23995.1]; HHJ56_10250 [QJE23812.1]; HHJ56_11265 (WaaF) [QJE23994.1]
GT10 (1): HHJ56_08660 (fragment) [QJE23530.1]
GT19 (1): HHJ56_07730 (LpxB) [QJE24158.1]
GT25 (4): HHJ56_04570 [QJE22812.1]; HHJ56_00120 [QJE22032.1]; HHJ56_03515 [QJE22620.1]; HHJ56_03520 [QJE24103.1]
GT28 (1): HHJ56_05550 (MurG) [QJE22980.1]
GT30 (1): HHJ56_10830 [QJE23918.1]
GT32 (1): HHJ56_00250 [QJE22055.1]
GT35 (1): HHJ56_02880 [QJE22507.1]
GT45 (1): HHJ56_07875 [QJE23390.1]
GT51 (3): HHJ56_04260 (MtgA) [QJE22755.1]; HHJ56_04970 (MrcB) [QJE22874.1]; HHJ56_01640 [QJE22290.1]
GT80 (2): HHJ56_06620 [QJE23171.1]; HHJ56_06615 [QJE23170.1]
GT107+GT107 (1): HHJ56_07860 [QJE23387.1]
GT119 (2): HHJ56_05555 (FtsW) [QJE22981.1]; HHJ56_05725 (RodA) [QJE23010.1]
GT121 (1): HHJ56_08650 [QJE23529.1]
GT129 (1): HHJ56_04565 [QJE22811.1]
PL8 (2): HHJ56_11200 [QJE24194.1]; HHJ56_06250 [QJE23103.1]
CE9 (2): HHJ56_05320 (NagA) [QJE22936.1]; HHJ56_07835 (NagA) [QJE23383.1]
CE11 (1): HHJ56_05520 (LpxC) [QJE22974.1]
CBM48+GH13 (2): HHJ56_02900 (GlgB) [QJE22511.1]; HHJ56_02895 (GlgX) [QJE22510.1]
CBM50 (1): HHJ56_00845 [QJE22159.1]
CBM50+CBM50 (1): HHJ56_04440 [QJE22787.1]